Clusters of the STRING functional association network
Organism: Rosa chinensis
Each line gives the genes, then the name.

A0A2P6P2I4, A0A2P6P6V8, A0A2P6P705, A0A2P6P7W9, A0A2P6P7Z0, A0A2P6PBP6, A0A2P6PDD5, A0A2P6PLF5, A0A2P6PQ92, A0A2P6Q0M2, A0A2P6Q7A6, A0A2P6R2Z1, A0A2P6RP27, A0A2P6SCZ7 -> Mixed, incl. BTB/POZ domain, and Protein of unknown function DUF1442
A0A2P6P6V8, A0A2P6P7W9, A0A2P6P7Z0, A0A2P6PDD5, A0A2P6PLF5, A0A2P6Q0M2, A0A2P6Q7A6, A0A2P6SCZ7 -> Mixed, incl. Protein of unknown function DUF1442, and IRK-interacting protein-like
A0A2P6P5S6, A0A2P6PEI9, A0A2P6PP45, A0A2P6PSJ0, A0A2P6PTI9, A0A2P6PTJ9, A0A2P6PZI9, A0A2P6Q0K0, A0A2P6Q0Q7, A0A2P6QA85, A0A2P6QVP2, A0A2P6QVR1, A0A2P6QVS9, A0A2P6QZP1, A0A2P6RAI1, A0A2P6RHP9, A0A2P6RNI1, A0A2P6RVY7, A0A2P6RVZ3, A0A2P6S0P9, A0A2P6SBH8, A0A2P6SPW0 -> Mixed, incl. FHY3/FAR1 family, and RNA adenylyltransferase activity
A0A2P6P5S6, A0A2P6PEI9, A0A2P6PP45, A0A2P6PSJ0, A0A2P6PTJ9, A0A2P6QA85, A0A2P6QVP2, A0A2P6QVR1, A0A2P6QVS9, A0A2P6QZP1, A0A2P6RAI1, A0A2P6RHP9, A0A2P6RNI1, A0A2P6RVY7, A0A2P6RVZ3, A0A2P6S0P9, A0A2P6SPW0 -> Mixed, incl. FHY3/FAR1 family, and RNA adenylyltransferase activity
A0A2P6PSJ0, A0A2P6PTJ9, A0A2P6QA85, A0A2P6QVR1, A0A2P6QVS9, A0A2P6QZP1, A0A2P6RAI1, A0A2P6RHP9, A0A2P6RNI1, A0A2P6S0P9, A0A2P6SPW0 -> Mixed, incl. RNA adenylyltransferase activity, and LIM-domain binding protein
A0A2P6PSJ0, A0A2P6PTJ9, A0A2P6QVR1, A0A2P6QVS9, A0A2P6RHP9, A0A2P6RNI1 -> Mixed, incl. LIM-domain binding protein, and RNA adenylyltransferase activity
A0A2P6QA85, A0A2P6QZP1, A0A2P6RAI1, A0A2P6S0P9, A0A2P6SPW0 -> FHY3/FAR1 family, and Pentacotripeptide-repeat region of PRORP
A0A2P6PTI9, A0A2P6PZI9, A0A2P6Q0K0, A0A2P6Q0Q7, A0A2P6SBH8 -> Mixed, incl. COMM domain, and FHY3/FAR1 family
A0A2P6P5S9, A0A2P6PGP2, A0A2P6PQU8, A0A2P6R0Z2, A0A2P6RRL1, A0A2P6RZ10 -> Mixed, incl. NUC153 domain, and Sas10/Utp3/C1D family
A0A2P6P5C5, A0A2P6PSI8, A0A2P6QA18, A0A2P6QAR6, A0A2P6QVG8, A0A2P6QVN2, A0A2P6RCE8, A0A2P6RHU9, A0A2P6RLL4, A0A2P6RLN2, A0A2P6SIH4, A0A2P6SKA5 -> Mixed, incl. PORR family, and Thioredoxin-like fold domain-containing protein MRL7/MRL7L
A0A2P6P5C5, A0A2P6QA18, A0A2P6QAR6, A0A2P6QVG8, A0A2P6RCE8, A0A2P6RHU9, A0A2P6SIH4 -> Mixed, incl. Thioredoxin-like fold domain-containing protein MRL7/MRL7L, and PORR family
A0A2P6R375, A0A2P6R389, A0A2P6R6J4, A0A2P6RH42, A0A2P6SAR1, A0A2P6SJM5 -> Mixed, incl. Cystatin, and Complex1_LYR-like
A0A2P6P5Q4, A0A2P6Q4T2, A0A2P6QIA4, A0A2P6SA13, A0A2P6SFS1 -> Mixed, incl. Spindle and kinetochore-associated protein 1, and Mitochondrial termination factor repeats
A0A2P6PGN1, A0A2P6Q0P1, A0A2P6QGA4, A0A2P6QNQ6, A0A2P6RDN0, A0A2P6RPV4, A0A2P6SKX7 -> Mixed, incl. Protein DCL-like, and Wall-associated receptor kinase
A0A2P6QG74, A0A2P6QJ25, A0A2P6R9X6, A0A2P6SCV7, A0A2P6SGL0 -> Domain of unknown function DUF1117, and RING-H2 finger protein ATL1/ATL16-like
A0A2P6P2B8, A0A2P6P4T2, A0A2P6P6Q8, A0A2P6P9L5, A0A2P6PAB8, A0A2P6PF34, A0A2P6PF65, A0A2P6PF77, A0A2P6PF86, A0A2P6PFY1, A0A2P6PHA5, A0A2P6PHC2, A0A2P6PI91, A0A2P6PIZ6, A0A2P6PJW9, A0A2P6PL14, A0A2P6PLJ7, A0A2P6PLQ1, A0A2P6PMW4, A0A2P6PPM4, A0A2P6PQD3, A0A2P6PSD2, A0A2P6PVW2, A0A2P6PXA1, A0A2P6PXY9, A0A2P6Q0I2, A0A2P6Q0T0, A0A2P6Q3B3, A0A2P6Q3D8, A0A2P6Q5Z5, A0A2P6Q7Q5, A0A2P6QE16, A0A2P6QJD3, A0A2P6QQW5, A0A2P6QR07, A0A2P6QRL0, A0A2P6QTD7, A0A2P6QV84, A0A2P6QVA0, A0A2P6QWN2, A0A2P6QZF6, A0A2P6QZN1, A0A2P6R3J0, A0A2P6R574, A0A2P6R9M7, A0A2P6RLE4, A0A2P6RM81, A0A2P6RVM1, A0A2P6RYS9, A0A2P6S2Z5, A0A2P6S3H7, A0A2P6S3Y7, A0A2P6S5K6, A0A2P6SB14, A0A2P6SC76, A0A2P6SK57, A0A2P6SKI0, A0A2P6SQ54 -> Mostly uncharacterized, incl. Protein glutamine dumper, and Nucleoside transport
A0A2P6P2B8, A0A2P6P6Q8, A0A2P6P9L5, A0A2P6PAB8, A0A2P6PF65, A0A2P6PF77, A0A2P6PF86, A0A2P6PFY1, A0A2P6PHA5, A0A2P6PHC2, A0A2P6PI91, A0A2P6PIZ6, A0A2P6PJW9, A0A2P6PL14, A0A2P6PLJ7, A0A2P6PLQ1, A0A2P6PMW4, A0A2P6PPM4, A0A2P6PQD3, A0A2P6PSD2, A0A2P6PVW2, A0A2P6PXA1, A0A2P6PXY9, A0A2P6Q0I2, A0A2P6Q0T0, A0A2P6Q3B3, A0A2P6Q3D8, A0A2P6Q5Z5, A0A2P6Q7Q5, A0A2P6QE16, A0A2P6QJD3, A0A2P6QQW5, A0A2P6QR07, A0A2P6QTD7, A0A2P6QV84, A0A2P6QVA0, A0A2P6QZF6, A0A2P6QZN1, A0A2P6R3J0, A0A2P6R9M7, A0A2P6RLE4, A0A2P6RM81, A0A2P6RVM1, A0A2P6S2Z5, A0A2P6S5K6, A0A2P6SB14, A0A2P6SC76, A0A2P6SK57, A0A2P6SKI0, A0A2P6SQ54 -> Mostly uncharacterized, incl. Protein glutamine dumper, and Nucleoside transport
A0A2P6P2B8, A0A2P6P6Q8, A0A2P6P9L5, A0A2P6PAB8, A0A2P6PF65, A0A2P6PF86, A0A2P6PFY1, A0A2P6PHA5, A0A2P6PHC2, A0A2P6PIZ6, A0A2P6PJW9, A0A2P6PL14, A0A2P6PLJ7, A0A2P6PLQ1, A0A2P6PPM4, A0A2P6PQD3, A0A2P6PSD2, A0A2P6PVW2, A0A2P6PXA1, A0A2P6PXY9, A0A2P6Q0I2, A0A2P6Q0T0, A0A2P6Q3B3, A0A2P6Q3D8, A0A2P6Q5Z5, A0A2P6QJD3, A0A2P6QQW5, A0A2P6QR07, A0A2P6QTD7, A0A2P6QVA0, A0A2P6QZF6, A0A2P6QZN1, A0A2P6R3J0, A0A2P6R9M7, A0A2P6RLE4, A0A2P6RM81, A0A2P6RVM1, A0A2P6S2Z5, A0A2P6SB14, A0A2P6SC76, A0A2P6SK57, A0A2P6SKI0, A0A2P6SQ54 -> Mostly uncharacterized, incl. Protein glutamine dumper, and Nucleoside transport
A0A2P6P2B8, A0A2P6P6Q8, A0A2P6P9L5, A0A2P6PF65, A0A2P6PF86, A0A2P6PFY1, A0A2P6PHA5, A0A2P6PHC2, A0A2P6PIZ6, A0A2P6PJW9, A0A2P6PL14, A0A2P6PLJ7, A0A2P6PLQ1, A0A2P6PPM4, A0A2P6PSD2, A0A2P6PVW2, A0A2P6PXY9, A0A2P6Q0I2, A0A2P6Q0T0, A0A2P6Q3B3, A0A2P6Q3D8, A0A2P6Q5Z5, A0A2P6QJD3, A0A2P6QTD7, A0A2P6QZF6, A0A2P6QZN1, A0A2P6R3J0, A0A2P6R9M7, A0A2P6RLE4, A0A2P6RM81, A0A2P6RVM1, A0A2P6SB14, A0A2P6SC76, A0A2P6SKI0, A0A2P6SQ54 -> Mostly uncharacterized, incl. Nucleoside transport, and Protein glutamine dumper
A0A2P6P2B8, A0A2P6P9L5, A0A2P6PF65, A0A2P6PF86, A0A2P6PFY1, A0A2P6PIZ6, A0A2P6PJW9, A0A2P6PL14, A0A2P6PLQ1, A0A2P6PPM4, A0A2P6PSD2, A0A2P6Q0I2, A0A2P6Q0T0, A0A2P6Q3B3, A0A2P6Q5Z5, A0A2P6QTD7, A0A2P6QZF6, A0A2P6R3J0, A0A2P6R9M7, A0A2P6RM81, A0A2P6RVM1, A0A2P6SB14, A0A2P6SC76, A0A2P6SKI0 -> Mostly uncharacterized, incl. Serpin (serine protease inhibitor), and Protein glutamine dumper
A0A2P6P2B8, A0A2P6P9L5, A0A2P6PFY1, A0A2P6PIZ6, A0A2P6PJW9, A0A2P6PL14, A0A2P6PLQ1, A0A2P6Q0I2, A0A2P6Q0T0, A0A2P6Q3B3, A0A2P6Q5Z5, A0A2P6QTD7, A0A2P6QZF6, A0A2P6R3J0, A0A2P6RM81, A0A2P6RVM1, A0A2P6SB14, A0A2P6SKI0 -> Mostly uncharacterized, incl. Serpin (serine protease inhibitor), and Protein glutamine dumper
A0A2P6P2B8, A0A2P6PFY1, A0A2P6PJW9, A0A2P6PL14, A0A2P6Q3B3, A0A2P6Q5Z5, A0A2P6QZF6, A0A2P6R3J0, A0A2P6RM81, A0A2P6RVM1, A0A2P6SB14, A0A2P6SKI0 -> Mostly uncharacterized, incl. Serpin (serine protease inhibitor), and G-protein beta/gamma-subunit complex binding
A0A2P6P2B8, A0A2P6PFY1, A0A2P6R3J0, A0A2P6RM81, A0A2P6SKI0 -> Mixed, incl. G-protein beta/gamma-subunit complex binding, and Cell wall polysaccharide catabolic process
A0A2P6QBN5, A0A2P6QSB6, A0A2P6RJ28, A0A2P6S094, A0A2P6SMH1 -> Mixed, incl. Eukaryotic rRNA processing, and Endonucleolytic cleavage in ITS1 to separate SSU-rRNA from 5.8S rRNA and LSU-rRNA from tricistronic rRNA transcript (SSU-rRNA, 5.8S rRNA, LSU-rRNA)
A0A2P6PF65, A0A2P6PPM4, A0A2P6PSD2, A0A2P6R9M7, A0A2P6SC76 -> Mixed, incl. Beta-oxidation of pristanoyl-CoA, and Alcohol dehydrogenase (NADP+) activity
A0A2P6PHA5, A0A2P6PLJ7, A0A2P6PVW2, A0A2P6PXY9, A0A2P6QJD3, A0A2P6RLE4, A0A2P6SQ54 -> Mixed, incl. Agenet domain, and Protein glutamine dumper
A0A2P6PF77, A0A2P6PI91, A0A2P6PMW4, A0A2P6Q7Q5, A0A2P6QE16, A0A2P6QV84, A0A2P6S5K6 -> Mixed, incl. Xylan degradation, and Glutathione S-transferases Tau, C-terminal alpha helical domain, plant
A0A2P6PF34, A0A2P6QRL0, A0A2P6QWN2, A0A2P6RYS9, A0A2P6S3H7 -> Mixed, incl. Uridine-diphosphatase activity, and Protein glutamine dumper
A0A2P6PME3, A0A2P6RGA7, A0A2P6RGZ7, A0A2P6S2Q4, A0A2P6S3I3 -> Mixed, incl. At4g28100-like, and Cadmium ion homeostasis
A0A2P6PPL4, A0A2P6PZ61, A0A2P6R188, A0A2P6RBI7, A0A2P6S5R9 -> Nucleolus organization, and Maturation of LSU-rRNA from tricistronic rRNA transcript (SSU-rRNA, 5.8S rRNA, LSU-rRNA)
A0A2P6PYG2, A0A2P6Q2J3, A0A2P6QBB4, A0A2P6QI85, A0A2P6QUG6, A0A2P6R586, A0A2P6R5G4, A0A2P6R5S4, A0A2P6SCX2, A0A2P6SEE0, A0A2P6SKY9, A0A2P6SKZ3 -> Mixed, incl. Protein of unknown function DUF620, and Regulation of histone exchange
A0A2P6Q2J3, A0A2P6QI85, A0A2P6R586, A0A2P6R5G4, A0A2P6SEE0, A0A2P6SKY9 -> Mixed, incl. Regulation of histone exchange, and Petal formation-expressed
A0A2P6PYG2, A0A2P6QBB4, A0A2P6QUG6, A0A2P6R5S4, A0A2P6SCX2, A0A2P6SKZ3 -> Mixed, incl. RING domain-containing protein NIP1/2-like, and Protein of unknown function DUF620
A0A2P6PA71, A0A2P6PG13, A0A2P6PUW5, A0A2P6PYJ9, A0A2P6R7V3 -> Mixed, incl. Protein of unknown function DUF620, and Purine permease, plant
A0A2P6PA00, A0A2P6Q5B7, A0A2P6QRH9, A0A2P6RMJ8, A0A2P6SIE9 -> Mixed, incl. Protein of unknown function DUF620, and Transport of virus in multicellular host
A0A2P6Q0Y6, A0A2P6QMT6, A0A2P6QTQ2, A0A2P6QXC6, A0A2P6RNI3, A0A2P6S893 -> Mixed, incl. Petal formation-expressed, and Protein glutamine dumper
A0A2P6PLN6, A0A2P6PY33, A0A2P6PYD4, A0A2P6Q2I0, A0A2P6R7F9, A0A2P6RRX9 -> Mixed, incl. Petal formation-expressed, and Gibberellin regulated protein
A0A2P6PGV7, A0A2P6Q5Y9, A0A2P6Q818, A0A2P6Q8P9, A0A2P6RSP5 -> Mixed, incl. Protein of unknown function DUF620, and Salt stress response/antifungal
A0A2P6P2V0, A0A2P6PGK1, A0A2P6PU78, A0A2P6PX69, A0A2P6QCK2, A0A2P6QFW2, A0A2P6QLF2, A0A2P6S247, A0A2P6S2R1, A0A2P6SAR2 -> Mixed, incl. At4g28100-like, and Glycosaminoglycan binding
A0A2P6PGK1, A0A2P6PX69, A0A2P6QCK2, A0A2P6S2R1, A0A2P6SAR2 -> Mixed, incl. At4g28100-like, and Glycosaminoglycan binding
